# Streptococcus pyogenes 7F7

Carbohydrate-active enzymes of this genome, by CAZy family (locus or protein name [GenBank protein]).
Taxonomy ID: 1314
Lineage: cellular organisms; Bacteria; Bacillati; Bacillota; Bacilli; Lactobacillales; Streptococcaceae; Streptococcus
Glycoside Hydrolases (GH) in 24 proteins; GlycosylTransferases (GT) in 15 proteins; Polysaccharide Lyases (PL) in 2 proteins; Carbohydrate Esterases (CE) in 2 proteins; Carbohydrate-Binding Modules (CBM) in 3 proteins

GH1 (4): STAB1101_02340 [AIT77158.1]; STAB1101_07135 [AIT78056.1]; STAB1101_05795 [AIT77817.1]; STAB1101_04955 [AIT77656.1]
GH2 (1): STAB1101_05755 [AIT77809.1]
GH13 (2): STAB1101_07785 [AIT78178.1]; STAB1101_07350 [AIT78098.1]
GH18 (1): STAB1101_06675 [AIT77974.1]
GH23 (2): STAB1101_08175 [AIT78251.1]; STAB1101_04090 [AIT77487.1]
GH25 (1): STAB1101_02445 [AIT77178.1]
GH32 (1): STAB1101_06685 [AIT77976.1]
GH38 (1): STAB1101_05815 [AIT77821.1]
GH73 (4): STAB1101_04685 [AIT77605.1]; STAB1101_06505 [AIT77941.1]; STAB1101_03240 [AIT77328.1]; STAB1101_03235 [AIT77327.1]
GH77 (1): STAB1101_04845 [AIT77635.1]
GH84 (1): STAB1101_05800 [AIT77818.1]
GH88 (1): STAB1101_02550 [AIT77197.1]
GH125 (1): STAB1101_05810 [AIT77820.1]
GH170 (1): STAB1101_04950 [AIT77655.1]
GHnc (1): STAB1101_08065 [AIT78229.1]
GT2 (5): STAB1101_08105 [AIT78237.1]; STAB1101_02950 [AIT77271.1]; STAB1101_02965 [AIT77274.1]; STAB1101_02980 [AIT77277.1]; STAB1101_02100 [AIT77113.1]
GT4 (3): STAB1101_02945 [AIT77270.1]; STAB1101_02125 [AIT77118.1]; STAB1101_02130 [AIT77119.1]
GT28 (1): STAB1101_05520 [AIT77764.1]
GT35 (1): STAB1101_04840 [AIT77634.1]
GT51 (3): STAB1101_07645 [AIT78153.1]; STAB1101_06045 [AIT77855.1]; STAB1101_00625 [AIT76846.1]
GT81 (1): STAB1101_02235 [AIT77140.1]
GT119 (1): STAB1101_02475 [AIT77183.1]
PL8 (1): STAB1101_03670 [AIT77407.1]
PL12 (1): STAB1101_02530 [AIT77193.1]
CE4 (1): STAB1101_05135 [AIT77691.1]
CE9 (1): STAB1101_06210 [AIT77884.1]
CBM41+CBM41+CBM48+GH13 (1): STAB1101_07345 [AIT78097.1]
CBM50 (1): STAB1101_01940 [AIT77087.1]